Regulon: maker-scaffold04558-snap-gene-0.13 targets (part 4 of 16)
Species: Castanea mollissima
Database: PlantRegMap

Genes with the motif in their promoter, continued:
augustus_masked-scaffold12540-abinit-gene-0.1, augustus_masked-scaffold12556-abinit-gene-0.0, augustus_masked-scaffold12592-abinit-gene-0.0, augustus_masked-scaffold12619-abinit-gene-0.0, augustus_masked-scaffold12641-abinit-gene-0.2, augustus_masked-scaffold12641-abinit-gene-0.4, augustus_masked-scaffold12659-abinit-gene-0.0, augustus_masked-scaffold12690-abinit-gene-0.1, augustus_masked-scaffold12722-abinit-gene-0.2, augustus_masked-scaffold12798-abinit-gene-0.0, augustus_masked-scaffold12803-abinit-gene-0.0, augustus_masked-scaffold12808-abinit-gene-0.2, augustus_masked-scaffold12818-abinit-gene-0.1, augustus_masked-scaffold12848-abinit-gene-0.1, augustus_masked-scaffold12889-abinit-gene-0.2, augustus_masked-scaffold12923-abinit-gene-0.2, augustus_masked-scaffold12943-abinit-gene-0.0, augustus_masked-scaffold12966-abinit-gene-0.1, augustus_masked-scaffold12994-abinit-gene-0.1, augustus_masked-scaffold13025-abinit-gene-0.0, augustus_masked-scaffold13121-abinit-gene-0.0, augustus_masked-scaffold13146-abinit-gene-0.0, augustus_masked-scaffold13146-abinit-gene-0.2, augustus_masked-scaffold13150-abinit-gene-0.1, augustus_masked-scaffold13160-abinit-gene-0.0,
augustus_masked-scaffold13352-abinit-gene-0.1, augustus_masked-scaffold13359-abinit-gene-0.1, augustus_masked-scaffold13422-abinit-gene-0.0, augustus_masked-scaffold13477-abinit-gene-0.3, augustus_masked-scaffold13535-abinit-gene-0.2, augustus_masked-scaffold13557-abinit-gene-0.2, augustus_masked-scaffold13566-abinit-gene-0.0, augustus_masked-scaffold13607-abinit-gene-0.0, augustus_masked-scaffold13668-abinit-gene-0.0, augustus_masked-scaffold13692-abinit-gene-0.0, augustus_masked-scaffold13765-abinit-gene-0.0, augustus_masked-scaffold13811-abinit-gene-0.0, augustus_masked-scaffold13843-abinit-gene-0.2, augustus_masked-scaffold13853-abinit-gene-0.1, augustus_masked-scaffold13889-abinit-gene-0.2, augustus_masked-scaffold13929-abinit-gene-0.0, augustus_masked-scaffold13944-abinit-gene-0.0, augustus_masked-scaffold13973-abinit-gene-0.0, augustus_masked-scaffold14074-abinit-gene-0.0, augustus_masked-scaffold14081-abinit-gene-0.2, augustus_masked-scaffold14081-abinit-gene-0.3, augustus_masked-scaffold14109-abinit-gene-0.0, augustus_masked-scaffold14117-abinit-gene-0.3, augustus_masked-scaffold14117-abinit-gene-0.4, augustus_masked-scaffold14133-abinit-gene-0.0,
augustus_masked-scaffold14151-abinit-gene-0.3, augustus_masked-scaffold14169-abinit-gene-0.1, augustus_masked-scaffold14185-abinit-gene-0.0, augustus_masked-scaffold14194-abinit-gene-0.0, augustus_masked-scaffold14222-abinit-gene-0.0, augustus_masked-scaffold14264-abinit-gene-0.0, augustus_masked-scaffold14274-abinit-gene-0.0, augustus_masked-scaffold14361-abinit-gene-0.1, augustus_masked-scaffold14372-abinit-gene-0.1, augustus_masked-scaffold14429-abinit-gene-0.0, augustus_masked-scaffold14460-abinit-gene-0.0, augustus_masked-scaffold14505-abinit-gene-0.1, augustus_masked-scaffold14564-abinit-gene-0.0, augustus_masked-scaffold14594-abinit-gene-0.0, augustus_masked-scaffold14621-abinit-gene-0.2, augustus_masked-scaffold14648-abinit-gene-0.0, augustus_masked-scaffold14703-abinit-gene-0.2, augustus_masked-scaffold14712-abinit-gene-0.0, augustus_masked-scaffold14716-abinit-gene-0.1, augustus_masked-scaffold14787-abinit-gene-0.0, augustus_masked-scaffold14823-abinit-gene-0.0, augustus_masked-scaffold14829-abinit-gene-0.0, augustus_masked-scaffold14889-abinit-gene-0.0, augustus_masked-scaffold14910-abinit-gene-0.1, augustus_masked-scaffold14916-abinit-gene-0.0,
augustus_masked-scaffold14918-abinit-gene-0.1, augustus_masked-scaffold14957-abinit-gene-0.2, augustus_masked-scaffold14992-abinit-gene-0.0, augustus_masked-scaffold15076-abinit-gene-0.0, augustus_masked-scaffold15079-abinit-gene-0.2, augustus_masked-scaffold15185-abinit-gene-0.0, augustus_masked-scaffold15241-abinit-gene-0.0, augustus_masked-scaffold15251-abinit-gene-0.0, augustus_masked-scaffold15318-abinit-gene-0.0, augustus_masked-scaffold15369-abinit-gene-0.0, augustus_masked-scaffold15386-abinit-gene-0.0, augustus_masked-scaffold15468-abinit-gene-0.0, augustus_masked-scaffold15496-abinit-gene-0.1, augustus_masked-scaffold15496-abinit-gene-0.2, augustus_masked-scaffold15582-abinit-gene-0.3, augustus_masked-scaffold15592-abinit-gene-0.0, augustus_masked-scaffold15596-abinit-gene-0.0, augustus_masked-scaffold15611-abinit-gene-0.0, augustus_masked-scaffold15612-abinit-gene-0.0, augustus_masked-scaffold15620-abinit-gene-0.0, augustus_masked-scaffold15656-abinit-gene-0.0, augustus_masked-scaffold15667-abinit-gene-0.0, augustus_masked-scaffold15683-abinit-gene-0.0, augustus_masked-scaffold15749-abinit-gene-0.0, augustus_masked-scaffold15883-abinit-gene-0.4,
augustus_masked-scaffold15899-abinit-gene-0.2, augustus_masked-scaffold16005-abinit-gene-0.0, augustus_masked-scaffold16044-abinit-gene-0.1, augustus_masked-scaffold16047-abinit-gene-0.0, augustus_masked-scaffold16065-abinit-gene-0.0, augustus_masked-scaffold16070-abinit-gene-0.0, augustus_masked-scaffold16071-abinit-gene-0.1, augustus_masked-scaffold16080-abinit-gene-0.0, augustus_masked-scaffold16105-abinit-gene-0.0, augustus_masked-scaffold16124-abinit-gene-0.0, augustus_masked-scaffold16124-abinit-gene-0.1, augustus_masked-scaffold16133-abinit-gene-0.0, augustus_masked-scaffold16217-abinit-gene-0.3, augustus_masked-scaffold16222-abinit-gene-0.2, augustus_masked-scaffold16223-abinit-gene-0.0, augustus_masked-scaffold16270-abinit-gene-0.0, augustus_masked-scaffold16276-abinit-gene-0.1, augustus_masked-scaffold16337-abinit-gene-0.1, augustus_masked-scaffold16441-abinit-gene-0.0, augustus_masked-scaffold16523-abinit-gene-0.0, augustus_masked-scaffold16553-abinit-gene-0.2, augustus_masked-scaffold16590-abinit-gene-0.0, augustus_masked-scaffold16734-abinit-gene-0.0, augustus_masked-scaffold16768-abinit-gene-0.1, augustus_masked-scaffold16775-abinit-gene-0.0,
augustus_masked-scaffold16820-abinit-gene-0.0, augustus_masked-scaffold16880-abinit-gene-0.2, augustus_masked-scaffold16980-abinit-gene-0.1, augustus_masked-scaffold17006-abinit-gene-0.3, augustus_masked-scaffold17033-abinit-gene-0.0, augustus_masked-scaffold17048-abinit-gene-0.0, augustus_masked-scaffold17175-abinit-gene-0.1, augustus_masked-scaffold17179-abinit-gene-0.0, augustus_masked-scaffold17250-abinit-gene-0.0, augustus_masked-scaffold17300-abinit-gene-0.2, augustus_masked-scaffold17301-abinit-gene-0.1, augustus_masked-scaffold17328-abinit-gene-0.0, augustus_masked-scaffold17335-abinit-gene-0.0, augustus_masked-scaffold17338-abinit-gene-0.0, augustus_masked-scaffold17364-abinit-gene-0.1, augustus_masked-scaffold17391-abinit-gene-0.0, augustus_masked-scaffold17407-abinit-gene-0.0, augustus_masked-scaffold17444-abinit-gene-0.0, augustus_masked-scaffold17560-abinit-gene-0.0, augustus_masked-scaffold17571-abinit-gene-0.2, augustus_masked-scaffold17606-abinit-gene-0.0, augustus_masked-scaffold17619-abinit-gene-0.0, augustus_masked-scaffold17623-abinit-gene-0.1, augustus_masked-scaffold17626-abinit-gene-0.1, augustus_masked-scaffold17644-abinit-gene-0.0,
augustus_masked-scaffold17663-abinit-gene-0.1, augustus_masked-scaffold17683-abinit-gene-0.1, augustus_masked-scaffold17692-abinit-gene-0.0, augustus_masked-scaffold17696-abinit-gene-0.1, augustus_masked-scaffold17716-abinit-gene-0.1, augustus_masked-scaffold17718-abinit-gene-0.0, augustus_masked-scaffold17750-abinit-gene-0.0, augustus_masked-scaffold17754-abinit-gene-0.0, augustus_masked-scaffold17811-abinit-gene-0.0, augustus_masked-scaffold17828-abinit-gene-0.2, augustus_masked-scaffold17842-abinit-gene-0.1, augustus_masked-scaffold17855-abinit-gene-0.0, augustus_masked-scaffold17855-abinit-gene-0.2, augustus_masked-scaffold17858-abinit-gene-0.0, augustus_masked-scaffold17868-abinit-gene-0.1, augustus_masked-scaffold17875-abinit-gene-0.3, augustus_masked-scaffold17965-abinit-gene-0.0, augustus_masked-scaffold17974-abinit-gene-0.0, augustus_masked-scaffold17979-abinit-gene-0.1, augustus_masked-scaffold18000-abinit-gene-0.0, augustus_masked-scaffold18006-abinit-gene-0.0, augustus_masked-scaffold18133-abinit-gene-0.1, augustus_masked-scaffold18168-abinit-gene-0.2, augustus_masked-scaffold18224-abinit-gene-0.0, augustus_masked-scaffold18282-abinit-gene-0.0,
augustus_masked-scaffold18289-abinit-gene-0.0, augustus_masked-scaffold18294-abinit-gene-0.0, augustus_masked-scaffold18336-abinit-gene-0.0, augustus_masked-scaffold18340-abinit-gene-0.2, augustus_masked-scaffold18345-abinit-gene-0.0, augustus_masked-scaffold18350-abinit-gene-0.1, augustus_masked-scaffold18406-abinit-gene-0.1, augustus_masked-scaffold18438-abinit-gene-0.2, augustus_masked-scaffold18456-abinit-gene-0.0, augustus_masked-scaffold18534-abinit-gene-0.0, augustus_masked-scaffold18624-abinit-gene-0.1, augustus_masked-scaffold18697-abinit-gene-0.1, augustus_masked-scaffold18700-abinit-gene-0.0, augustus_masked-scaffold18790-abinit-gene-0.1, augustus_masked-scaffold18797-abinit-gene-0.0, augustus_masked-scaffold18864-abinit-gene-0.0, augustus_masked-scaffold18877-abinit-gene-0.2, augustus_masked-scaffold18883-abinit-gene-0.0, augustus_masked-scaffold18982-abinit-gene-0.1, augustus_masked-scaffold18998-abinit-gene-0.0, augustus_masked-scaffold19068-abinit-gene-0.2, augustus_masked-scaffold19095-abinit-gene-0.2, augustus_masked-scaffold19143-abinit-gene-0.0, augustus_masked-scaffold19268-abinit-gene-0.1, augustus_masked-scaffold19362-abinit-gene-0.0,
augustus_masked-scaffold19373-abinit-gene-0.1, augustus_masked-scaffold19584-abinit-gene-0.0, augustus_masked-scaffold19615-abinit-gene-0.1, augustus_masked-scaffold19615-abinit-gene-0.2, augustus_masked-scaffold19636-abinit-gene-0.0, augustus_masked-scaffold19748-abinit-gene-0.0, augustus_masked-scaffold19767-abinit-gene-0.0, augustus_masked-scaffold19807-abinit-gene-0.1, augustus_masked-scaffold19845-abinit-gene-0.0, augustus_masked-scaffold19861-abinit-gene-0.1, augustus_masked-scaffold19964-abinit-gene-0.0, augustus_masked-scaffold20161-abinit-gene-0.0, augustus_masked-scaffold20167-abinit-gene-0.1, augustus_masked-scaffold20278-abinit-gene-0.1, augustus_masked-scaffold20354-abinit-gene-0.0, augustus_masked-scaffold20369-abinit-gene-0.1, augustus_masked-scaffold20561-abinit-gene-0.1, augustus_masked-scaffold20662-abinit-gene-0.0, augustus_masked-scaffold20769-abinit-gene-0.0, augustus_masked-scaffold20787-abinit-gene-0.1, augustus_masked-scaffold20810-abinit-gene-0.0, augustus_masked-scaffold20849-abinit-gene-0.0, augustus_masked-scaffold20855-abinit-gene-0.0, augustus_masked-scaffold20884-abinit-gene-0.0, augustus_masked-scaffold20927-abinit-gene-0.0,
augustus_masked-scaffold20938-abinit-gene-0.2, augustus_masked-scaffold20967-abinit-gene-0.1, augustus_masked-scaffold21166-abinit-gene-0.0, augustus_masked-scaffold21311-abinit-gene-0.0, augustus_masked-scaffold21325-abinit-gene-0.0, augustus_masked-scaffold21423-abinit-gene-0.0, augustus_masked-scaffold21433-abinit-gene-0.2, augustus_masked-scaffold21438-abinit-gene-0.0, augustus_masked-scaffold21581-abinit-gene-0.0, augustus_masked-scaffold21587-abinit-gene-0.0, augustus_masked-scaffold21811-abinit-gene-0.0, augustus_masked-scaffold21904-abinit-gene-0.0, augustus_masked-scaffold21951-abinit-gene-0.0, augustus_masked-scaffold21980-abinit-gene-0.0, augustus_masked-scaffold21996-abinit-gene-0.1, augustus_masked-scaffold22025-abinit-gene-0.0, augustus_masked-scaffold22073-abinit-gene-0.1, augustus_masked-scaffold22091-abinit-gene-0.0, augustus_masked-scaffold22186-abinit-gene-0.0, augustus_masked-scaffold22193-abinit-gene-0.1, augustus_masked-scaffold22207-abinit-gene-0.2, augustus_masked-scaffold22235-abinit-gene-0.3, augustus_masked-scaffold22346-abinit-gene-0.1, augustus_masked-scaffold22370-abinit-gene-0.0, augustus_masked-scaffold22434-abinit-gene-0.0,
augustus_masked-scaffold22438-abinit-gene-0.0, augustus_masked-scaffold22452-abinit-gene-0.0, augustus_masked-scaffold22753-abinit-gene-0.1, augustus_masked-scaffold22798-abinit-gene-0.0, augustus_masked-scaffold22805-abinit-gene-0.1, augustus_masked-scaffold22926-abinit-gene-0.2, augustus_masked-scaffold23016-abinit-gene-0.1, augustus_masked-scaffold23085-abinit-gene-0.0, augustus_masked-scaffold23092-abinit-gene-0.0, augustus_masked-scaffold23220-abinit-gene-0.0, augustus_masked-scaffold23223-abinit-gene-0.0, augustus_masked-scaffold23225-abinit-gene-0.1, augustus_masked-scaffold23253-abinit-gene-0.1, augustus_masked-scaffold23256-abinit-gene-0.1, augustus_masked-scaffold23270-abinit-gene-0.0, augustus_masked-scaffold23299-abinit-gene-0.0, augustus_masked-scaffold23535-abinit-gene-0.0, augustus_masked-scaffold23539-abinit-gene-0.0, augustus_masked-scaffold23646-abinit-gene-0.0, augustus_masked-scaffold23841-abinit-gene-0.0, augustus_masked-scaffold24129-abinit-gene-0.0, augustus_masked-scaffold24140-abinit-gene-0.0, augustus_masked-scaffold24150-abinit-gene-0.0, augustus_masked-scaffold24321-abinit-gene-0.2, augustus_masked-scaffold24702-abinit-gene-0.0,
augustus_masked-scaffold24727-abinit-gene-0.0, augustus_masked-scaffold24785-abinit-gene-0.1, augustus_masked-scaffold24805-abinit-gene-0.0, augustus_masked-scaffold25057-abinit-gene-0.2, augustus_masked-scaffold25083-abinit-gene-0.0, augustus_masked-scaffold25183-abinit-gene-0.0, augustus_masked-scaffold25404-abinit-gene-0.1, augustus_masked-scaffold25486-abinit-gene-0.0, augustus_masked-scaffold25629-abinit-gene-0.1, augustus_masked-scaffold25822-abinit-gene-0.0, augustus_masked-scaffold25823-abinit-gene-0.0, augustus_masked-scaffold25884-abinit-gene-0.0, augustus_masked-scaffold25940-abinit-gene-0.1, augustus_masked-scaffold25982-abinit-gene-0.0, augustus_masked-scaffold26073-abinit-gene-0.0, augustus_masked-scaffold26084-abinit-gene-0.0, augustus_masked-scaffold26455-abinit-gene-0.1, augustus_masked-scaffold26478-abinit-gene-0.2, augustus_masked-scaffold26754-abinit-gene-0.0, augustus_masked-scaffold26787-abinit-gene-0.0, augustus_masked-scaffold26985-abinit-gene-0.0, augustus_masked-scaffold26985-abinit-gene-0.1, augustus_masked-scaffold27281-abinit-gene-0.0, augustus_masked-scaffold27461-abinit-gene-0.0, augustus_masked-scaffold27465-abinit-gene-0.0,
augustus_masked-scaffold27545-abinit-gene-0.0, augustus_masked-scaffold27627-abinit-gene-0.0, augustus_masked-scaffold27698-abinit-gene-0.0, augustus_masked-scaffold27745-abinit-gene-0.1, augustus_masked-scaffold27783-abinit-gene-0.0, augustus_masked-scaffold27886-abinit-gene-0.0, augustus_masked-scaffold27886-abinit-gene-0.1, augustus_masked-scaffold27925-abinit-gene-0.0, augustus_masked-scaffold27937-abinit-gene-0.0, augustus_masked-scaffold28128-abinit-gene-0.0, augustus_masked-scaffold28168-abinit-gene-0.0, augustus_masked-scaffold28200-abinit-gene-0.1, augustus_masked-scaffold28244-abinit-gene-0.2, augustus_masked-scaffold28246-abinit-gene-0.0, augustus_masked-scaffold28559-abinit-gene-0.0, augustus_masked-scaffold28594-abinit-gene-0.0, augustus_masked-scaffold28609-abinit-gene-0.0, augustus_masked-scaffold28644-abinit-gene-0.0, augustus_masked-scaffold28698-abinit-gene-0.1, augustus_masked-scaffold28932-abinit-gene-0.0, augustus_masked-scaffold28953-abinit-gene-0.0, augustus_masked-scaffold28974-abinit-gene-0.1, augustus_masked-scaffold29026-abinit-gene-0.0, augustus_masked-scaffold29054-abinit-gene-0.0, augustus_masked-scaffold29093-abinit-gene-0.0,
augustus_masked-scaffold29502-abinit-gene-0.0, augustus_masked-scaffold29527-abinit-gene-0.0, augustus_masked-scaffold29567-abinit-gene-0.0, augustus_masked-scaffold29628-abinit-gene-0.0, augustus_masked-scaffold29651-abinit-gene-0.0, augustus_masked-scaffold29719-abinit-gene-0.0, augustus_masked-scaffold29952-abinit-gene-0.0, augustus_masked-scaffold30028-abinit-gene-0.0, augustus_masked-scaffold30047-abinit-gene-0.0, augustus_masked-scaffold30221-abinit-gene-0.0, augustus_masked-scaffold30364-abinit-gene-0.0, augustus_masked-scaffold30607-abinit-gene-0.0, augustus_masked-scaffold30608-abinit-gene-0.0, augustus_masked-scaffold30688-abinit-gene-0.0, augustus_masked-scaffold30721-abinit-gene-0.1, augustus_masked-scaffold30751-abinit-gene-0.0, augustus_masked-scaffold30805-abinit-gene-0.0, augustus_masked-scaffold30809-abinit-gene-0.0, augustus_masked-scaffold30916-abinit-gene-0.0, augustus_masked-scaffold30969-abinit-gene-0.0, augustus_masked-scaffold31128-abinit-gene-0.0, augustus_masked-scaffold31283-abinit-gene-0.0, augustus_masked-scaffold31394-abinit-gene-0.1, augustus_masked-scaffold31575-abinit-gene-0.0, augustus_masked-scaffold31865-abinit-gene-0.0,
augustus_masked-scaffold32143-abinit-gene-0.0, augustus_masked-scaffold32185-abinit-gene-0.1, augustus_masked-scaffold32267-abinit-gene-0.1, augustus_masked-scaffold32491-abinit-gene-0.0, augustus_masked-scaffold32537-abinit-gene-0.0, augustus_masked-scaffold32537-abinit-gene-0.2, augustus_masked-scaffold32775-abinit-gene-0.0, augustus_masked-scaffold32825-abinit-gene-0.0, augustus_masked-scaffold32977-abinit-gene-0.0, augustus_masked-scaffold32998-abinit-gene-0.0, augustus_masked-scaffold33208-abinit-gene-0.0, augustus_masked-scaffold33211-abinit-gene-0.0, augustus_masked-scaffold33358-abinit-gene-0.0, augustus_masked-scaffold33564-abinit-gene-0.0, augustus_masked-scaffold33565-abinit-gene-0.0, augustus_masked-scaffold33676-abinit-gene-0.0, augustus_masked-scaffold33752-abinit-gene-0.0, augustus_masked-scaffold33800-abinit-gene-0.0, augustus_masked-scaffold33831-abinit-gene-0.1, augustus_masked-scaffold33950-abinit-gene-0.0, augustus_masked-scaffold33988-abinit-gene-0.0, augustus_masked-scaffold34117-abinit-gene-0.0, augustus_masked-scaffold34133-abinit-gene-0.0, augustus_masked-scaffold34401-abinit-gene-0.0, augustus_masked-scaffold34566-abinit-gene-0.0,
augustus_masked-scaffold34663-abinit-gene-0.0, augustus_masked-scaffold34808-abinit-gene-0.0, augustus_masked-scaffold35115-abinit-gene-0.0, augustus_masked-scaffold35238-abinit-gene-0.0, augustus_masked-scaffold35392-abinit-gene-0.0, augustus_masked-scaffold35559-abinit-gene-0.0, augustus_masked-scaffold35559-abinit-gene-0.2, augustus_masked-scaffold35562-abinit-gene-0.1, augustus_masked-scaffold35720-abinit-gene-0.0, augustus_masked-scaffold35835-abinit-gene-0.1, augustus_masked-scaffold35903-abinit-gene-0.0, augustus_masked-scaffold35946-abinit-gene-0.0, augustus_masked-scaffold36005-abinit-gene-0.0, augustus_masked-scaffold36019-abinit-gene-0.0, augustus_masked-scaffold36028-abinit-gene-0.0, augustus_masked-scaffold36348-abinit-gene-0.0, augustus_masked-scaffold36486-abinit-gene-0.0, augustus_masked-scaffold36525-abinit-gene-0.0, augustus_masked-scaffold36585-abinit-gene-0.0, augustus_masked-scaffold36798-abinit-gene-0.0, augustus_masked-scaffold36948-abinit-gene-0.1, augustus_masked-scaffold37032-abinit-gene-0.0, augustus_masked-scaffold37328-abinit-gene-0.0, augustus_masked-scaffold37443-abinit-gene-0.0, augustus_masked-scaffold37616-abinit-gene-0.1,
augustus_masked-scaffold37720-abinit-gene-0.0, augustus_masked-scaffold37781-abinit-gene-0.0, augustus_masked-scaffold38177-abinit-gene-0.0, augustus_masked-scaffold38250-abinit-gene-0.1, augustus_masked-scaffold38269-abinit-gene-0.2, augustus_masked-scaffold38270-abinit-gene-0.3, augustus_masked-scaffold38719-abinit-gene-0.0, augustus_masked-scaffold38990-abinit-gene-0.0, augustus_masked-scaffold39160-abinit-gene-0.0, augustus_masked-scaffold39431-abinit-gene-0.0, augustus_masked-scaffold39571-abinit-gene-0.0, augustus_masked-scaffold39937-abinit-gene-0.0, augustus_masked-scaffold40032-abinit-gene-0.0, augustus_masked-scaffold40268-abinit-gene-0.0, augustus_masked-scaffold40359-abinit-gene-0.0, augustus_masked-scaffold40360-abinit-gene-0.1, augustus_masked-scaffold40472-abinit-gene-0.0, augustus_masked-scaffold40753-abinit-gene-0.0, augustus_masked-scaffold41211-abinit-gene-0.0, augustus_masked-scaffold41241-abinit-gene-0.0, g10004, g10005, g10006, g10007, g10008,
g10009, g10015, g10020, g10023, g10024, g10025, g10026, g10029, g10034, g10041, g10043, g10048, g10049, g10051, g10060, g10066, g10076, g10077, g10079, g1008, g10088, g10089, g10091, g10093, g10095,
g10098, g10099, g10101, g10102, g10105, g10107, g10110, g10111, g10112, g10116, g10139, g10140, g10147, g10149, g1015, g10170, g10174, g10176, g10178, g10183, g10190, g10191, g10195, g10196, g102,
g10201, g10208, g10213, g10223, g10226, g10228, g10229, g10235, g10238, g10239, g10240, g10246, g10248, g10252, g10253, g10254, g10266, g10274, g10276, g10280, g10295, g10300, g10301, g10317, g10327,
g10328, g10332, g10335, g10344, g10346, g10355, g10359, g10363, g10365, g10368, g10369, g1037, g10371, g10372, g10379, g1038, g10381, g10384, g1039, g10394, g10398, g10400, g10414, g10416, g10417,
g10438, g10444, g10445, g10446, g10447, g10454, g10479, g10483, g10490, g10499, g105, g10500, g10509, g10515, g10518, g10522, g10524, g1053, g10531, g10537, g1054, g10541, g10549, g1055, g10550,
g1056, g10561, g10566, g10569, g1057, g10572, g10573, g10575, g10576, g10582, g10584, g10587, g10588, g10590, g10592, g10603, g10610, g10612, g10618, g10622, g10628, g10631, g10634, g10635, g10638,
g10654, g10667, g10669, g1067, g10673, g10677, g10678, g10685, g10693, g10699, g10700, g10712, g10713, g10723, g10740, g10743, g10744, g10751, g10752, g10755, g10760, g10775, g10790, g10792, g10793,
g10794, g10799, g10801, g1081, g10810, g10821, g10823, g10827, g10843, g10844, g10848, g10849, g10870, g10876, g10883, g10884, g10889, g10891, g10892, g10894, g10904, g1092, g10923, g10925, g10931,
g10932, g10941, g10954, g1096, g1097, g10979, g10981, g10987, g10990, g10997, g11, g11003, g11004, g11006, g11015, g11018, g1102, g11029, g11035, g11036, g11039, g1104, g1105, g1106, g11067,
g1109, g11097, g11098, g11102, g11111, g11112, g11116, g11131, g11138, g1114, g11150, g11151, g11157, g11158, g11161, g11167, g11168, g11169, g11170, g11177, g11181, g1119, g11195, g11197, g11201,
g11203, g11204, g11207, g11208, g11210, g11215, g11217, g11224, g11232, g11233, g11234, g11238, g11239, g11240, g11241, g11244, g11247, g11251, g11253, g11258, g11259, g11268, g11273, g11278, g11280,
g11282, g1129, g11290, g11293, g11294, g11303, g11306, g11314, g11318, g11331, g11332, g11340, g11358, g11362, g11364, g11373, g11377, g114, g11400, g11409, g11411, g11416, g11424, g11426, g11429,
g11435, g11442, g11443, g11446, g11449, g11450, g11455, g11459, g11469, g11472, g11498, g1150, g11504, g11507, g11515, g11523, g11526, g11534, g11537, g11540, g1155, g11551, g11552, g11555, g11556,
g11558, g1156, g11560, g11563, g11565, g11568, g11569, g11572, g11575, g11579, g11598, g11604, g1161, g11610, g11613, g11635, g11645, g11650, g11661, g11667, g11679, g1168, g11682, g11687, g1169,
g11698, g11708, g11709, g11719, g11722, g11734, g11738, g11740, g1175, g11754, g11759, g11760, g11762, g11786, g11788, g11794, g11795, g1180, g11804, g1181, g11818, g11823, g11828, g11833, g11843,
g11844, g11846, g11848, g11850, g11855, g11856, g11858, g11859, g11862, g11864, g11872, g11877, g1188, g11886, g11889, g1189, g11892, g11895, g11896, g11898, g1190, g11902, g11903, g11905, g1191,
g11913, g11914, g11927, g11928, g11930, g11932, g11933, g11934, g11946, g11961, g11975, g11977, g11979, g11981, g11982, g11985, g11986, g11994, g12004, g12009, g12012, g12017, g12019, g12020, g12026,
g12027, g1203, g12031, g1204, g12040, g12041, g12046, g12056, g12063, g12066, g12072, g12076, g12088, g1209, g12098, g1210, g12102, g12114, g12117, g12118, g12121, g12122, g12127, g12128, g12132,
g12137, g12159, g12162, g12163, g12167, g12171, g12181, g12187, g12196, g12204, g12207, g12210, g12215, g12225, g12230, g12233, g12246, g12247, g12252, g12254, g12263, g12265, g12266, g12268, g12269,
g12272, g12276, g1228, g12295, g123, g12302, g12314, g12318, g12319, g12320, g12321, g12324, g12326, g12327, g12329, g12332, g12341, g12344, g1235, g12365, g12371, g12378, g12381, g12386, g12388,
g12389, g12391, g12393, g12399, g12400, g12406, g12412, g12430, g1244, g12446, g12447, g12451, g12458, g12460, g12472, g12474, g12475, g12482, g1249, g12492, g12507, g1252, g12521, g12522, g12524,
g12526, g12529, g12532, g12535, g12536, g12540, g12541, g12545, g12549, g12557, g12559, g12565, g12567, g1258, g12583, g12584, g12589, g1259, g12592, g12593, g12598, g1260, g12605, g12609, g12611,
g12614, g12622, g12626, g12629, g12648, g12652, g12654, g12661, g12673, g12693, g12696, g127, g12702, g12716, g12718, g12719, g12723, g12724, g12725, g12727, g1273, g12732, g12733, g12734, g12737,
g12742, g12746, g12752, g1277, g12773, g12776, g1278, g12781, g12785, g12790, g12791, g12792, g12808, g12811, g1282, g12820, g12823, g12828, g12847, g12848, g12854, g12855, g12870, g12873, g12876,
g12879, g1288, g12885, g1289, g12893, g12896, g12900, g12908, g1291, g12915, g12917, g12920, g12941, g12942, g12946, g12948, g12953, g12954, g12960, g12962, g12963, g12965, g12966, g12967, g12976,
g12989, g12990, g12994, g13, g130, g13000, g1301, g13011, g13015, g13022, g13026, g13032, g13035, g1305, g13052, g13053, g13059, g13064, g13066, g13074, g13085, g13088, g13097, g13107, g13116,
g1312, g13125, g13126, g13138, g13148, g13154, g13155, g13159, g13164, g13166, g1317, g13170, g13175, g13176, g13178, g13180, g13184, g13188, g1319, g13194, g13195, g1320, g13200, g13206, g13208,
g1321, g13210, g13214, g13220, g13224, g13225, g13235, g13236, g13237, g1324, g13248, g13251, g13254, g13255, g13262, g13266, g1328, g13281, g13287, g13290, g13313, g13317, g13318, g13323, g13325,
g13328, g13329, g13335, g13339, g13340, g13345, g13348, g13359, g13364, g13368, g13374, g13382, g13383, g13387, g13393, g1340, g13401, g13423, g1343, g13432, g13435, g13437, g1344, g13440, g13448
